Organism: Allium sativum
Source: MapMan bin assignment (PLAZA 5.0)

Genes assigned to this bin (2):
- Asa5G01342
- Asa6G03288

MapMan bin: Cellular respiration > tricarboxylic acid cycle > succinate dehydrogenase complex > components > flavoprotein component SDH1
Identifier: 2.3.6.1.1
Parent bin: Cellular respiration > tricarboxylic acid cycle > succinate dehydrogenase complex > components
